Thiamine metabolism in unclassified RF39 Mollicutes (metagenomic species pangenome msp_1304)
Subsystem of Gut microbiome atlas model msp_1304, a genome-scale metabolic model of unclassified RF39 Mollicutes (metagenomic species pangenome msp_1304). It holds 8 reactions.
The model file names no subsystems; reactions are grouped by the subsystem or pathway that their identifiers have in BiGG, VMH, KEGG or MetaCyc, so a group may be only a fragment of its pathway.

1. ATP:4-amino-5-hydroxymethyl-2-methylpyrimidine 5-phosphotransferase, EC 2.7.1.49
   ATP + Toxopyrimidine → ADP + 4-Amino-5-phosphomethyl-2-methylpyrimidine  (cytosol)

2. ATP:4-amino-2-methyl-5-phosphomethylpyrimidine phosphotransferase, EC 2.7.4.7
   ATP + 4-Amino-5-phosphomethyl-2-methylpyrimidine ⇌ ADP + 4-Amino-2-methyl-5-diphosphomethylpyrimidine  (cytosol)

3. 2-Methyl-4-amino-5-hydroxymethylpyrimidine-diphosphate:4-methyl-5-, EC 2.5.1.3
   H+ + 4-Methyl-5--2-phosphoethyl-thiazole + 4-Amino-2-methyl-5-diphosphomethylpyrimidine ⇌ PPi + Thiamine phosphate  (cytosol)

4. thiamin phosphatase, extracellular, EC 3.1.3.-, 3.1.3.2
   H2O + Thiamine phosphate → Phosphate + H+ + Thiamin  (cytosol)

5. ATP:thiamin pyrophosphotransferase, EC 2.7.6.2
   ATP + Thiamin → AMP + TPP  (cytosol)

6. Thiamin diphosphate phosphohydrolase, EC 3.6.1.15
   H2O + TPP → Phosphate + H+ + Thiamine phosphate  (cytosol)

7. ATP:thiamin pyrophosphotransferase, EC 2.7.4.15, 2.7.6.2
   ATP + TPP ⇌ ADP + Thiamin triphosphate  (cytosol)

8. L-cysteine:[ThiI] sulfurtransferase, EC 2.8.1.7
   L-Cysteine + C15811 ⇌ L-Alanine + C15812  (cytosol)